SNARE interactions in vesicular transport - Cricetulus griseus (Chinese hamster)
KEGG pathway cge04130
Organism: Cricetulus griseus (Chinese hamster) (Eukaryotes > Animals > Mammals > Rodents)
The steps and any description are KEGG's general ones. This genome's genes are matched to them by orthology.
Class: Genetic Information Processing > Folding, sorting and degradation

## Interactions and regulation (reference wiring, genes placed by orthology)
  Vamp1/Vamp2/Vamp3 activates the complex of Snap23 + Stx1a group (Stx1a, Stx1b, Stx3, Stx2, Syntaxin-3, Stx4).
  Vamp4/100767716 [VAMP4] activates the complex of Snap23 + Stx1a group.
  Vamp4/100767716 [VAMP4] activates the complex of Stx16 + Stx6 + Vti1b/Vti1a.
  Ykt6 activates the complex of Vti1b/Vti1a + Stx8 + Stx7.
  Bet1/Bet1l/113832635 [BET1] activates the complex of Sec22b + Gosr2 + Stx5.
  Sec22b activates the complex of Bnip1 + Use1 + Stx18.

## Genes
  Stx1a (100759989): syntaxin-1A isoform X2 [K04560]
  Stx1b (100754547): syntaxin-1B isoform X1 [K08486]
  Stx3 (100757185): syntaxin-3 isoform X2 [K08486]
  Stx2 (100768784): syntaxin-2 isoform X3 [K08486]
  Syntaxin-3 (103163045): syntaxin-3 [K08486]
  Stx11 (100757009): syntaxin-11 [K08487]
  Stx19 (100768974): syntaxin-19 [K08487]
  Stx7 (100758402): syntaxin-7 [K08488]
  Stx16 (100767343): syntaxin-16 isoform X1 [K08489]
  Stx5 (100756021): syntaxin-5 isoform X2 [K08490]
  Stx17 (100751748): syntaxin-17 isoform X2 [K08491]
  Stx18 (100772503): syntaxin-18 isoform X2 [K08492]
  Vti1b (100760166): vesicle transport through interaction with t-SNAREs homolog 1B [K08493]
  Vti1a (100773548): vesicle transport through interaction with t-SNAREs homolog 1A isoform X1 [K08493]
  Gosr1 (100689312): Golgi SNAP receptor complex member 1 [K08495]
  Gosr2 (100766577): Golgi SNAP receptor complex member 2 isoform X2 [K08496]
  Bnip1 (100770337): vesicle transport protein SEC20 isoform X1 [K08497]
  Stx6 (100753913): syntaxin-6 isoform X3 [K08498]
  Stx8 (100774833): syntaxin-8 isoform X2 [K08501]
  Bet1 (100761331): BET1 homolog [K08504]
  Bet1l (100770224): BET1-like protein [K08504]
  113832635: BET1 homolog [K08504]
  Use1 (100756228): vesicle transport protein USE1 [K08507]
  Snap23 (100757957): synaptosomal-associated protein 23 isoform X1 [K08508]
  Snap29 (100756340): synaptosomal-associated protein 29 isoform X2 [K08509]
  Vamp1 (100752483): vesicle-associated membrane protein 1 [K08510]
  100758398: vesicle-associated membrane protein 8-like [K08512]
  Vamp8 (100774199): vesicle-associated membrane protein 8 [K08512]
  100767716: vesicle-associated membrane protein 4-like [K08513]
  Vamp4 (100771557): vesicle-associated membrane protein 4 isoform X1 [K08513]
  Vamp5 (100752031): vesicle-associated membrane protein 5 isoform X2 [K08514]
  Vamp7 (100754032): vesicle-associated membrane protein 7 isoform X1 [K08515]
  113832342: vesicle-associated membrane protein 712 [K08515]
  Ykt6 (100763402): synaptobrevin homolog YKT6 [K08516]
  Sec22b (100689313): vesicle-trafficking protein SEC22b precursor [K08517]
  Stx4 (100754836): syntaxin-4 isoform X1 [K13502]
  Vamp2 (100753583): vesicle-associated membrane protein 2 isoform X3 [K13504]
  Vamp3 (100763068): vesicle-associated membrane protein 3 isoform X2 [K13505]
